EMBL GEMs Acidithiobacillus ferrivorans SS3: Aromatic Compound degradation
Organism: Acidithiobacillus ferrivorans SS3
3 reactions.
The model file names no subsystems; reactions are grouped by the subsystem or pathway that their identifiers have in BiGG, VMH, KEGG or MetaCyc, so a group may be only a fragment of its pathway.

reaction | equation | compartment | EC | gene rule | PMID
Benzoylsuccinyl-CoA thiolase | CoA + 4 H+ + O-Succinylbenzoyl-CoA ⇌ Succinyl-CoA + Benzoyl-CoA | cytosol | - | - | -
Succinyl:benzoate CoA transferase | 4 H+ + Succinyl-CoA + Benzoate ⇌ Succinate + Benzoyl-CoA | cytosol | - | - | -
P-cresol transport vis diffusion (extra-organism to periplasm) | P-Cresol [periplasm] ⇌ P-Cresol [extracellular space] | several | - | - | -